L-asparagine biosynthesis in Phalacrocorax carbo

Class: Amino-acid biosynthesis. Proteins placed by automatic annotation (unreviewed entries).

Sub-pathway: L-asparagine from L-aspartate (L-Gln route)
Step 1 of 1: asparagine synthase (glutamine-hydrolyzing) (EC 6.3.5.4). Genes: N336_01839 (A0A093QPQ7)
  L-aspartate + L-glutamine + ATP + H2O = L-asparagine + L-glutamate + AMP + diphosphate + H(+) [RHEA:12228]
